L-phenylalanine biosynthesis in Acinetobacter brisouii CIP 110357

Class: Amino-acid biosynthesis. Proteins placed by automatic annotation (unreviewed entries).

Sub-pathway: phenylpyruvate from prephenate
Step 1 of 1: prephenate dehydratase (EC 4.2.1.51); chorismate mutase (EC 5.4.99.5). Genes: P255_01790 (V2URN4)
  prephenate + H(+) = 3-phenylpyruvate + CO2 + H2O [RHEA:21648]
  chorismate = prephenate [RHEA:13897]
